Organism: Acetobacter lovaniensis. Proteins placed by automatic annotation (unreviewed entries).

Sub-pathway: fumarate from succinate (eukaryal route)
Step 1 of 1: succinate dehydrogenase (EC 1.3.5.1). Genes: HNR55_002251 (A0A841QH35), HNR55_002250 (A0A841QHC7)
  a quinone + succinate = fumarate + a quinol [RHEA:40523]

Sub-pathway: (S)-malate from fumarate
Step 1 of 1: fumarate hydratase (EC 4.2.1.2). Genes: fumC (HNR55_003239, A0A841QJK5)
  (S)-malate = fumarate + H2O [RHEA:12460]

Sub-pathway: oxaloacetate from (S)-malate (quinone route)
Step 1 of 1: malate dehydrogenase (quinone) (EC 1.1.5.4). Genes: mqo (HNR55_000141, A0A841QAX5)
  (S)-malate + a quinone = a quinol + oxaloacetate [RHEA:46012]

Sub-pathway: isocitrate from oxaloacetate
Step 1 of 2: citrate synthase (unknown stereospecificity) (EC 2.3.3.16); citrate (Si)-synthase (EC 2.3.3.1). Genes: HNR55_000227 (A0A841QB91)
  oxaloacetate + acetyl-CoA + H2O = citrate + CoA + H(+) [RHEA:16845]
Step 1 of 2: citrate synthase (unknown stereospecificity) (EC 2.3.3.16); citrate (Si)-synthase (EC 2.3.3.1); 2-methylcitrate synthase (EC 2.3.3.5). Genes: HNR55_002627 (A0A841QIP9)
  oxaloacetate + acetyl-CoA + H2O = citrate + CoA + H(+) [RHEA:16845]
  propanoyl-CoA + oxaloacetate + H2O = (2S,3S)-2-methylcitrate + CoA + H(+) [RHEA:23780]
Step 2 of 2: aconitate hydratase (EC 4.2.1.3); 2-methylisocitrate dehydratase (EC 4.2.1.99). Genes: HNR55_001641 (A0A841QFT6)
  citrate = D-threo-isocitrate [RHEA:10336]
  (2S,3R)-3-hydroxybutane-1,2,3-tricarboxylate = 2-methyl-cis-aconitate + H2O [RHEA:17941]

Not placed at a step:
Other members. Genes: HNR55_002249 (A0A841QHJ9)

Pathway: tricarboxylic acid cycle (carbohydrate metabolism) in Acetobacter lovaniensis.
